Phenylalanine, tyrosine and tryptophan biosynthesis - Methylorubrum populi
KEGG pathway mpo00400
Organism: Methylorubrum populi (Prokaryotes > Bacteria > Alphaproteobacteria > Methylorubrum)
Projected from a reference pathway through KEGG orthologs, so not all of it need apply to this organism.
Class: Metabolism > Amino acid metabolism

## Shikimate pathway, phosphoenolpyruvate + erythrose-4P => chorismate (module M00022, complete in this genome)
1. Phosphoenolpyruvate + D-Erythrose 4-phosphate => 2-Dehydro-3-deoxy-D-arabino-heptonate 7-phosphate. Phosphoenolpyruvate + D-Erythrose 4-phosphate + H2O <=> 2-Dehydro-3-deoxy-D-arabino-heptonate 7-phosphate + Orthophosphate (R01826, EC 2.5.1.54). Catalysed by 3-deoxy-7-phosphoheptulonate synthase: Mpop_1950.
2. 2-Dehydro-3-deoxy-D-arabino-heptonate 7-phosphate => 3-Dehydroquinate. 2-Dehydro-3-deoxy-D-arabino-heptonate 7-phosphate <=> 3-Dehydroquinate + Orthophosphate (R03083, EC 4.2.3.4). Catalysed by shikimate kinase / 3-dehydroquinate synthase: Mpop_1589.
3. 3-Dehydroquinate <=> 3-Dehydroshikimate. 3-Dehydroquinate <=> 3-Dehydroshikimate + H2O (R03084, EC 4.2.1.10). Catalysed by 3-dehydroquinate dehydratase II: Mpop_1028.
4. 3-Dehydroshikimate <=> Shikimate. Shikimate + NADP+ <=> 3-Dehydroshikimate + NADPH + H+ (R02413, EC 1.1.1.25). Catalysed by shikimate dehydrogenase: Mpop_1489.
5. Shikimate => Shikimate 3-phosphate. ATP + Shikimate <=> ADP + Shikimate 3-phosphate (R02412, EC 2.7.1.71). Catalysed by shikimate kinase / 3-dehydroquinate synthase: Mpop_1589.
6. Shikimate 3-phosphate <=> 5-O-(1-Carboxyvinyl)-3-phosphoshikimate. Phosphoenolpyruvate + Shikimate 3-phosphate <=> Orthophosphate + 5-O-(1-Carboxyvinyl)-3-phosphoshikimate (R03460, EC 2.5.1.19). Catalysed by 3-phosphoshikimate 1-carboxyvinyltransferase: Mpop_2085.
7. 5-O-(1-Carboxyvinyl)-3-phosphoshikimate => Chorismate. 5-O-(1-Carboxyvinyl)-3-phosphoshikimate <=> Chorismate + Orthophosphate (R01714, EC 4.2.3.5). Catalysed by chorismate synthase: Mpop_3176.

## Tryptophan biosynthesis, chorismate => tryptophan (module M00023, complete in this genome)
1. Chorismate => Anthranilate. Chorismate + Ammonia <=> Anthranilate + Pyruvate + H2O (R00985, EC 4.1.3.27). Catalysed by anthranilate synthase component I: Mpop_5208; anthranilate synthase component II: Mpop_5210. Alternatively: Chorismate + L-Glutamine <=> Anthranilate + Pyruvate + L-Glutamate (R00986, EC 4.1.3.27). Catalysed by anthranilate synthase component I: Mpop_5208; anthranilate synthase component II: Mpop_5210.
2. Anthranilate <=> N-(5-Phospho-D-ribosyl)anthranilate. N-(5-Phospho-D-ribosyl)anthranilate + Diphosphate <=> Anthranilate + 5-Phospho-alpha-D-ribose 1-diphosphate (R01073, EC 2.4.2.18). Catalysed by anthranilate phosphoribosyltransferase: Mpop_5211.
3. N-(5-Phospho-D-ribosyl)anthranilate <=> 1-(2-Carboxyphenylamino)-1-deoxy-D-ribulose 5-phosphate (R03509, EC 5.3.1.24). Catalysed by phosphoribosylanthranilate isomerase: Mpop_0202.
4. 1-(2-Carboxyphenylamino)-1-deoxy-D-ribulose 5-phosphate <=> Indoleglycerol phosphate. 1-(2-Carboxyphenylamino)-1-deoxy-D-ribulose 5-phosphate <=> Indoleglycerol phosphate + CO2 + H2O (R03508, EC 4.1.1.48). Catalysed by indole-3-glycerol phosphate synthase: Mpop_5212.
5. Indoleglycerol phosphate <=> L-Tryptophan. L-Serine + Indoleglycerol phosphate <=> L-Tryptophan + D-Glyceraldehyde 3-phosphate + H2O (R02722, EC 4.2.1.20). Catalysed by tryptophan synthase alpha chain: Mpop_4960; tryptophan synthase beta chain: Mpop_0201.

## Phenylalanine biosynthesis, chorismate => phenylpyruvate => phenylalanine (module M00024, partly present)
1. Chorismate <=> Prephenate (R01715, EC 5.4.99.5). Catalysed by chorismate mutase: Mpop_0631.
2. Prephenate => Phenylpyruvate. Prephenate <=> Phenylpyruvate + H2O + CO2 (R01373, EC 4.2.1.51). Catalysed by prephenate dehydratase: Mpop_0418.
3. Phenylpyruvate <=> L-Phenylalanine. L-Phenylalanine + 2-Oxoglutarate <=> Phenylpyruvate + L-Glutamate (R00694, EC 2.6.1.1, 2.6.1.9). Catalysed by aspartate aminotransferase: Mpop_2030; histidinol-phosphate aminotransferase: Mpop_1646.

## Further reactions
Prephenate <=> 3-(4-Hydroxyphenyl)pyruvate. Prephenate + NAD+ <=> 3-(4-Hydroxyphenyl)pyruvate + CO2 + NADH + H+ (R01728, EC 1.3.1.12). Catalysed by cyclohexadieny/prephenate dehydrogenase: Mpop_1647.
3-(4-Hydroxyphenyl)pyruvate <=> L-Tyrosine. L-Tyrosine + 2-Oxoglutarate <=> 3-(4-Hydroxyphenyl)pyruvate + L-Glutamate (R00734, EC 2.6.1.1, 2.6.1.9). Catalysed by aspartate aminotransferase: Mpop_2030; histidinol-phosphate aminotransferase: Mpop_1646.
L-Arogenate => L-Tyrosine. L-Arogenate + NAD+ <=> L-Tyrosine + CO2 + NADH + H+ (R00732, EC 1.3.1.43). Catalysed by cyclohexadieny/prephenate dehydrogenase: Mpop_1647.
L-Arogenate => L-Phenylalanine. L-Arogenate <=> L-Phenylalanine + H2O + CO2 (R00691, EC 4.2.1.51). Catalysed by prephenate dehydratase: Mpop_0418.
Indoleglycerol phosphate <=> Indole. Indoleglycerol phosphate <=> Indole + D-Glyceraldehyde 3-phosphate (R02340, EC 4.2.1.20). Catalysed by tryptophan synthase alpha chain: Mpop_4960; tryptophan synthase beta chain: Mpop_0201.
Indole => L-Tryptophan. L-Serine + Indole <=> L-Tryptophan + H2O (R00674, EC 4.2.1.20). Catalysed by tryptophan synthase alpha chain: Mpop_4960; tryptophan synthase beta chain: Mpop_0201.

## Modules complete in this genome
Shikimate pathway, phosphoenolpyruvate + erythrose-4P => chorismate (M00022)
Tryptophan biosynthesis, chorismate => tryptophan (M00023)
